Pathway: Pyruvate metabolism - Luteimonas sp. JM171
KEGG pathway luj00620
Organism: Luteimonas sp. JM171 (Prokaryotes > Bacteria > other Gammaproteobacteria > Luteimonas)
Derived from the reference map by orthology, which does not show that the pathway is active here.
Only part of this genome's gene assignments is listed here.
Class: Metabolism > Carbohydrate metabolism

Reactions
- (S)-Malate <=> Pyruvate + CO2. (S)-Malate + NADP+ <=> Pyruvate + CO2 + NADPH + H+ (R00216, EC 1.1.1.40). Catalysed by malate dehydrogenase (oxaloacetate-decarboxylating)(NADP+): BGP89_03595.
- Acetyl-CoA => (S)-Malate. (S)-Malate + CoA <=> Acetyl-CoA + H2O + Glyoxylate (R00472, EC 2.3.3.9). Catalysed by malate synthase: BGP89_04235.
- Acetate <=> Acetyl-CoA. Succinyl-CoA + Acetate <=> Acetyl-CoA + Succinate (R10343, EC 2.8.3.18). Catalysed by succinyl-CoA:acetate CoA-transferase: BGP89_03475.
- Acetyl-CoA => Malonyl-CoA. ATP + Acetyl-CoA + HCO3- <=> ADP + Orthophosphate + Malonyl-CoA (R00742, EC 6.4.1.2). Catalysed by acetyl-CoA carboxylase carboxyl transferase subunit beta: BGP89_11110.
- (S)-Malate <=> Fumarate. (S)-Malate <=> Fumarate + H2O (R01082, EC 4.2.1.2). Catalysed by fumarate hydratase, class II: aspA (BGP89_12955).
